Organism: Malus domestica
Source: MapMan bin assignment (PLAZA 5.0)

Genes assigned to this bin (1):
- MD07G1308500

MapMan bin: Protein biosynthesis > mRNA quality control > NMD Nonsense-Mediated Decay > SMG1C protein kinase complex > component SMG9
Identifier: 17.3.2.2.3
Parent bin: Protein biosynthesis > mRNA quality control > NMD Nonsense-Mediated Decay > SMG1C protein kinase complex
